A KEGG organism pathway
Organism: Mixta hanseatica (Prokaryotes > Bacteria > Enterobacteria > Mixta)
Genes are placed on KEGG's reference pathway by orthology. The organism may not use every step.
Only part of this genome's gene assignments is listed here.

[Reaction sequence 1 (genes listed for only part of it)]
1. Palmitoyl-CoA => trans-Hexadec-2-enoyl-CoA. Palmitoyl-CoA + FAD <=> trans-Hexadec-2-enoyl-CoA + FADH2 (R01279, EC 1.3.99.-). Catalysed by acyl-CoA dehydrogenase: fadE (K6958_04800).
2. trans-Hexadec-2-enoyl-CoA <=> (S)-3-Hydroxyhexadecanoyl-CoA. (S)-3-Hydroxyhexadecanoyl-CoA <=> trans-Hexadec-2-enoyl-CoA + H2O (R04738, EC 4.2.1.17). Catalysed by 3-hydroxyacyl-CoA dehydrogenase / enoyl-CoA hydratase / 3-hydroxybutyryl-CoA epimerase: fadJ (K6958_14235); 3-hydroxyacyl-CoA dehydrogenase / enoyl-CoA hydratase / 3-hydroxybutyryl-CoA epimerase / enoyl-CoA isomerase: fadB (K6958_18920).
3. (S)-3-Hydroxyhexadecanoyl-CoA <=> 3-Oxopalmitoyl-CoA. (S)-3-Hydroxyhexadecanoyl-CoA + NAD+ <=> 3-Oxopalmitoyl-CoA + NADH + H+ (R04737, EC 1.1.1.35). Catalysed by 3-hydroxyacyl-CoA dehydrogenase / enoyl-CoA hydratase / 3-hydroxybutyryl-CoA epimerase: fadJ; 3-hydroxyacyl-CoA dehydrogenase / enoyl-CoA hydratase / 3-hydroxybutyryl-CoA epimerase / enoyl-CoA isomerase: fadB.
4. 3-Oxopalmitoyl-CoA <=> Tetradecanoyl-CoA + Acetyl-CoA. Tetradecanoyl-CoA + Acetyl-CoA <=> CoA + 3-Oxopalmitoyl-CoA (R03991, EC 2.3.1.16). Catalysed by acetyl-CoA acyltransferase: fadI (K6958_14240), fadA (K6958_18925).
5. Tetradecanoyl-CoA => trans-Tetradec-2-enoyl-CoA. Tetradecanoyl-CoA + FAD <=> trans-Tetradec-2-enoyl-CoA + FADH2 (R03990, EC 1.3.99.-). Catalysed by acyl-CoA dehydrogenase: fadE.
6. trans-Tetradec-2-enoyl-CoA <=> (S)-3-Hydroxytetradecanoyl-CoA. (S)-3-Hydroxytetradecanoyl-CoA <=> trans-Tetradec-2-enoyl-CoA + H2O (R04740, EC 4.2.1.17). Catalysed by 3-hydroxyacyl-CoA dehydrogenase / enoyl-CoA hydratase / 3-hydroxybutyryl-CoA epimerase: fadJ; 3-hydroxyacyl-CoA dehydrogenase / enoyl-CoA hydratase / 3-hydroxybutyryl-CoA epimerase / enoyl-CoA isomerase: fadB.
7. (S)-3-Hydroxytetradecanoyl-CoA <=> 3-Oxotetradecanoyl-CoA. (S)-3-Hydroxytetradecanoyl-CoA + NAD+ <=> 3-Oxotetradecanoyl-CoA + NADH (R04739, EC 1.1.1.35). Catalysed by 3-hydroxyacyl-CoA dehydrogenase / enoyl-CoA hydratase / 3-hydroxybutyryl-CoA epimerase: fadJ; 3-hydroxyacyl-CoA dehydrogenase / enoyl-CoA hydratase / 3-hydroxybutyryl-CoA epimerase / enoyl-CoA isomerase: fadB.
8. 3-Oxotetradecanoyl-CoA <=> Lauroyl-CoA + Acetyl-CoA. Lauroyl-CoA + Acetyl-CoA <=> CoA + 3-Oxotetradecanoyl-CoA (R03858, EC 2.3.1.16). Catalysed by acetyl-CoA acyltransferase: fadI, fadA.
9. Lauroyl-CoA => 2-trans-Dodecenoyl-CoA. Lauroyl-CoA + FAD <=> 2-trans-Dodecenoyl-CoA + FADH2 (R03857, EC 1.3.99.-). Catalysed by acyl-CoA dehydrogenase: fadE.
10. 2-trans-Dodecenoyl-CoA <=> (S)-3-Hydroxydodecanoyl-CoA. (S)-3-Hydroxydodecanoyl-CoA <=> 2-trans-Dodecenoyl-CoA + H2O (R04170, EC 4.2.1.17). Catalysed by 3-hydroxyacyl-CoA dehydrogenase / enoyl-CoA hydratase / 3-hydroxybutyryl-CoA epimerase: fadJ; 3-hydroxyacyl-CoA dehydrogenase / enoyl-CoA hydratase / 3-hydroxybutyryl-CoA epimerase / enoyl-CoA isomerase: fadB.
11. (S)-3-Hydroxydodecanoyl-CoA <=> 3-Oxododecanoyl-CoA. (S)-3-Hydroxydodecanoyl-CoA + NAD+ <=> 3-Oxododecanoyl-CoA + NADH + H+ (R04741, EC 1.1.1.35). Catalysed by 3-hydroxyacyl-CoA dehydrogenase / enoyl-CoA hydratase / 3-hydroxybutyryl-CoA epimerase: fadJ; 3-hydroxyacyl-CoA dehydrogenase / enoyl-CoA hydratase / 3-hydroxybutyryl-CoA epimerase / enoyl-CoA isomerase: fadB.
12. 3-Oxododecanoyl-CoA <=> Decanoyl-CoA + Acetyl-CoA. Decanoyl-CoA + Acetyl-CoA <=> CoA + 3-Oxododecanoyl-CoA (R04742, EC 2.3.1.16). Catalysed by acetyl-CoA acyltransferase: fadI, fadA.
13. Decanoyl-CoA => trans-Dec-2-enoyl-CoA. Decanoyl-CoA + FAD <=> trans-Dec-2-enoyl-CoA + FADH2 (R04754, EC 1.3.99.-). Catalysed by acyl-CoA dehydrogenase: fadE.
14. trans-Dec-2-enoyl-CoA <=> (S)-Hydroxydecanoyl-CoA. (S)-Hydroxydecanoyl-CoA <=> trans-Dec-2-enoyl-CoA + H2O (R04744, EC 4.2.1.17). Catalysed by 3-hydroxyacyl-CoA dehydrogenase / enoyl-CoA hydratase / 3-hydroxybutyryl-CoA epimerase: fadJ; 3-hydroxyacyl-CoA dehydrogenase / enoyl-CoA hydratase / 3-hydroxybutyryl-CoA epimerase / enoyl-CoA isomerase: fadB.
15. (S)-Hydroxydecanoyl-CoA <=> 3-Oxodecanoyl-CoA. Reaction R04743.
16. 3-Oxodecanoyl-CoA <=> Octanoyl-CoA + Acetyl-CoA. Octanoyl-CoA + Acetyl-CoA <=> CoA + 3-Oxodecanoyl-CoA (R03778, EC 2.3.1.16). Catalysed by acetyl-CoA acyltransferase: fadI, fadA.
17. Octanoyl-CoA => trans-Oct-2-enoyl-CoA. Octanoyl-CoA + FAD <=> trans-Oct-2-enoyl-CoA + FADH2 (R03777, EC 1.3.99.-). Catalysed by acyl-CoA dehydrogenase: fadE.
18. trans-Oct-2-enoyl-CoA <=> (S)-3-Hydroxyoctanoyl-CoA. (S)-3-Hydroxyoctanoyl-CoA <=> trans-Oct-2-enoyl-CoA + H2O (R04746, EC 4.2.1.17). Catalysed by 3-hydroxyacyl-CoA dehydrogenase / enoyl-CoA hydratase / 3-hydroxybutyryl-CoA epimerase: fadJ; 3-hydroxyacyl-CoA dehydrogenase / enoyl-CoA hydratase / 3-hydroxybutyryl-CoA epimerase / enoyl-CoA isomerase: fadB.
19. (S)-3-Hydroxyoctanoyl-CoA <=> 3-Oxooctanoyl-CoA. (S)-3-Hydroxyoctanoyl-CoA + NAD+ <=> 3-Oxooctanoyl-CoA + NADH + H+ (R04745, EC 1.1.1.35). Catalysed by 3-hydroxyacyl-CoA dehydrogenase / enoyl-CoA hydratase / 3-hydroxybutyryl-CoA epimerase: fadJ; 3-hydroxyacyl-CoA dehydrogenase / enoyl-CoA hydratase / 3-hydroxybutyryl-CoA epimerase / enoyl-CoA isomerase: fadB.
20. 3-Oxooctanoyl-CoA <=> Hexanoyl-CoA + Acetyl-CoA. Hexanoyl-CoA + Acetyl-CoA <=> CoA + 3-Oxooctanoyl-CoA (R04747, EC 2.3.1.16). Catalysed by acetyl-CoA acyltransferase: fadI, fadA.
21. Hexanoyl-CoA => trans-Hex-2-enoyl-CoA. Hexanoyl-CoA + FAD <=> trans-Hex-2-enoyl-CoA + FADH2 (R04751, EC 1.3.99.-). Catalysed by acyl-CoA dehydrogenase: fadE.
22. trans-Hex-2-enoyl-CoA <=> (S)-Hydroxyhexanoyl-CoA. (S)-Hydroxyhexanoyl-CoA <=> trans-Hex-2-enoyl-CoA + H2O (R04749, EC 4.2.1.17). Catalysed by 3-hydroxyacyl-CoA dehydrogenase / enoyl-CoA hydratase / 3-hydroxybutyryl-CoA epimerase: fadJ; 3-hydroxyacyl-CoA dehydrogenase / enoyl-CoA hydratase / 3-hydroxybutyryl-CoA epimerase / enoyl-CoA isomerase: fadB.
23. (S)-Hydroxyhexanoyl-CoA <=> 3-Oxohexanoyl-CoA. (S)-Hydroxyhexanoyl-CoA + NAD+ <=> 3-Oxohexanoyl-CoA + NADH + H+ (R04748, EC 1.1.1.35). Catalysed by 3-hydroxyacyl-CoA dehydrogenase / enoyl-CoA hydratase / 3-hydroxybutyryl-CoA epimerase: fadJ; 3-hydroxyacyl-CoA dehydrogenase / enoyl-CoA hydratase / 3-hydroxybutyryl-CoA epimerase / enoyl-CoA isomerase: fadB.
24. 3-Oxohexanoyl-CoA <=> Butanoyl-CoA + Acetyl-CoA. Acetyl-CoA + Butanoyl-CoA <=> CoA + 3-Oxohexanoyl-CoA (R01177, EC 2.3.1.16). Catalysed by acetyl-CoA acyltransferase: fadI, fadA.
25. Butanoyl-CoA => Crotonoyl-CoA. Butanoyl-CoA + FAD <=> FADH2 + Crotonoyl-CoA (R01175, EC 1.3.99.-). Catalysed by acyl-CoA dehydrogenase: fadE.
26. Crotonoyl-CoA <=> (S)-3-Hydroxybutanoyl-CoA. (S)-3-Hydroxybutanoyl-CoA <=> Crotonoyl-CoA + H2O (R03026, EC 4.2.1.17). Catalysed by 3-hydroxyacyl-CoA dehydrogenase / enoyl-CoA hydratase / 3-hydroxybutyryl-CoA epimerase: fadJ; 3-hydroxyacyl-CoA dehydrogenase / enoyl-CoA hydratase / 3-hydroxybutyryl-CoA epimerase / enoyl-CoA isomerase: fadB.
27. (S)-3-Hydroxybutanoyl-CoA <=> Acetoacetyl-CoA. (S)-3-Hydroxybutanoyl-CoA + NAD+ <=> Acetoacetyl-CoA + NADH + H+ (R01975, EC 1.1.1.35). Catalysed by 3-hydroxyacyl-CoA dehydrogenase / enoyl-CoA hydratase / 3-hydroxybutyryl-CoA epimerase: fadJ; 3-hydroxyacyl-CoA dehydrogenase / enoyl-CoA hydratase / 3-hydroxybutyryl-CoA epimerase / enoyl-CoA isomerase: fadB.
28. Acetoacetyl-CoA <=> Acetyl-CoA. 2 Acetyl-CoA <=> CoA + Acetoacetyl-CoA (R00238, EC 2.3.1.16). Catalysed by acetyl-CoA acyltransferase: fadI, fadA.

[Further reactions]
  Hexadecanoic acid <=> Palmitoyl-CoA. ATP + Hexadecanoic acid + CoA <=> AMP + Palmitoyl-CoA + Diphosphate (R01280, EC 6.2.1.3). Catalysed by long-chain-fatty-acid---CoA ligase: fadD (K6958_11595).
  (S)-3-Hydroxybutanoyl-CoA <=> (R)-3-Hydroxybutanoyl-CoA (R03276, EC 5.1.2.3). Catalysed by 3-hydroxyacyl-CoA dehydrogenase / enoyl-CoA hydratase / 3-hydroxybutyryl-CoA epimerase: fadJ; 3-hydroxyacyl-CoA dehydrogenase / enoyl-CoA hydratase / 3-hydroxybutyryl-CoA epimerase / enoyl-CoA isomerase: fadB.
  Acyl-carrier protein + Long-chain fatty acid <=> Long-chain acyl-[acyl-carrier protein]. ATP + Long-chain fatty acid + Acyl-carrier protein <=> AMP + Diphosphate + Long-chain acyl-[acyl-carrier protein] (R01406, EC 6.2.1.20). Catalysed by acyl-[acyl-carrier-protein]-phospholipid O-acyltransferase / long-chain-fatty-acid--[acyl-carrier-protein] ligase: aas (K6958_16655).
  cis,cis-3,6-Dodecadienoyl-CoA <=> trans,cis-Lauro-2,6-dienoyl-CoA (R04756, EC 5.3.3.8). Catalysed by 3-hydroxyacyl-CoA dehydrogenase / enoyl-CoA hydratase / 3-hydroxybutyryl-CoA epimerase / enoyl-CoA isomerase: fadB.
  Primary alcohol <=> Aldehyde. Primary alcohol + NAD+ <=> Aldehyde + NADH + H+ (R00623, EC 1.1.1.1). Catalysed by S-(hydroxymethyl)glutathione dehydrogenase / alcohol dehydrogenase: K6958_13475, K6958_20545; acetaldehyde dehydrogenase / alcohol dehydrogenase: adhE (K6958_11365); alcohol dehydrogenase, propanol-preferring: adhP (K6958_00990).

This pathway is Fatty acid degradation - Mixta hanseatica.
KEGG pathway mhan00071
Class: Metabolism > Lipid metabolism

[Modules complete in this genome]
  beta-Oxidation, acyl-CoA synthesis (M00086)
  beta-Oxidation (M00087)
